A KEGG organism pathway
Organism: Actinoalloteichus sp. GBA129-24 (Prokaryotes > Bacteria > Actinomycetota > Actinoalloteichus)
The steps and any description are KEGG's general ones. This genome's genes are matched to them by orthology.

[Reaction sequence 1 (genes listed for only part of it)]
1) Pyruvate => (R)-2-Methylmalate. Reaction R07399. No gene is listed for this step.
2) (R)-2-Methylmalate <=> 2-Methylmaleate. (R)-2-Methylmalate <=> 2-Methylmaleate + H2O (R03896, EC 4.2.1.35). Catalysed by 3-isopropylmalate/(R)-2-methylmalate dehydratase large subunit: UA75_26430; 3-isopropylmalate/(R)-2-methylmalate dehydratase small subunit: UA75_26425.
3) 2-Methylmaleate <=> D-erythro-3-Methylmalate. 2-Methylmaleate + H2O <=> D-erythro-3-Methylmalate (R03898, EC 4.2.1.35). Catalysed by 3-isopropylmalate/(R)-2-methylmalate dehydratase large subunit: UA75_26430; 3-isopropylmalate/(R)-2-methylmalate dehydratase small subunit: UA75_26425.
4) D-erythro-3-Methylmalate <=> 2-Oxobutanoate. 2-Oxobutanoate + CO2 + NADH + H+ <=> D-erythro-3-Methylmalate + NAD+ (R00994, EC 1.1.1.85). Catalysed by 3-isopropylmalate dehydrogenase: UA75_26495.

[Further reactions]
Pyruvate => (S)-2-Acetolactate. (S)-2-Acetolactate + CO2 <=> 2 Pyruvate (R00226, EC 2.2.1.6). Catalysed by acetolactate synthase I/II/III large subunit: UA75_26525; acetolactate synthase I/III small subunit: UA75_26520.
Itaconate <=> Itaconyl-CoA. ATP + Itaconate + CoA <=> ADP + Orthophosphate + Itaconyl-CoA (R02404, EC 6.2.1.5). Catalysed by succinyl-CoA synthetase alpha subunit: UA75_28215; succinyl-CoA synthetase beta subunit: UA75_28220.

The pathway described above: C5-Branched dibasic acid metabolism - Actinoalloteichus sp. GBA129-24
KEGG pathway acti00660
Class: Metabolism > Carbohydrate metabolism
